RNA processing > ribonuclease activities > RNA-dependent RNase P complex > component RPP38/POP3
Marchantia polymorpha, MapMan bin assignment (PLAZA 5.0)

Identifier: 16.6.3.3
Parent bin: RNA processing > ribonuclease activities > RNA-dependent RNase P complex

Genes assigned to this bin (1):
- Mapoly0147s0029
